A KEGG organism pathway
Organism: Aliarcobacter faecis (Prokaryotes > Bacteria > Campylobacterota > Aliarcobacter)
Genes are placed on KEGG's reference pathway by orthology. The organism may not use every step.

## Reactions
  L-Selenocysteine => L-Alanine + Hydrogen selenide. L-Selenocysteine + Reduced acceptor <=> Hydrogen selenide + L-Alanine + Acceptor (R03599, EC 4.4.1.16). Catalysed by cysteine desulfurase / selenocysteine lyase: sufS (AFAEC_1606), AFAEC_2289.
  Hydrogen selenide => Selenophosphoric acid. ATP + Hydrogen selenide + H2O <=> AMP + Selenophosphoric acid + Orthophosphate (R03595, EC 2.7.9.3). Catalysed by selenide, water dikinase: selD (AFAEC_0789).
  L-Seryl-tRNA(Sec) + Selenophosphoric acid => L-Selenocysteinyl-tRNA(Sec). L-Seryl-tRNA(Sec) + Selenophosphoric acid <=> L-Selenocysteinyl-tRNA(Sec) + Orthophosphate (R08219, EC 2.9.1.1). Catalysed by L-seryl-tRNA(Ser) seleniumtransferase: selA (AFAEC_0781).
  Selenate => Adenylyl selenate. ATP + Selenate <=> Diphosphate + Adenylyl selenate (R04929, EC 2.7.7.4). Catalysed by sulfate adenylyltransferase subunit 1: cysN (AFAEC_0021); sulfate adenylyltransferase subunit 2: cysD (AFAEC_0022).
  L-Selenocysteine => L-Selenocystathionine. O-Phosphorylhomoserine + L-Selenocysteine <=> L-Selenocystathionine + Orthophosphate (R04944, EC 2.5.1.48). Catalysed by cystathionine gamma-synthase: AFAEC_1746.
  L-Selenocystathionine => Selenohomocysteine. L-Selenocystathionine + H2O <=> Selenohomocysteine + Ammonia + Pyruvate (R04941, EC 4.4.1.13). Catalysed by cysteine-S-conjugate beta-lyase: metC (AFAEC_1745); cysteine-S-conjugate beta-lyase: AFAEC_1476.
  Selenohomocysteine => L-Selenomethionine. Selenohomocysteine + 5-Methyltetrahydropteroyltri-L-glutamate <=> L-Selenomethionine + Tetrahydropteroyltri-L-glutamate (R09365, EC 2.1.1.13, 2.1.1.14). Catalysed by 5-methyltetrahydrofolate--homocysteine methyltransferase: metH (AFAEC_2181); 5-methyltetrahydropteroyltriglutamate--homocysteine methyltransferase: metE (AFAEC_0279).
  L-Selenomethionine => Selenomethionyl-tRNA(Met). ATP + L-Selenomethionine + tRNA(Met) <=> AMP + Diphosphate + Selenomethionyl-tRNA(Met) (R04773, EC 6.1.1.10). Catalysed by methionyl-tRNA synthetase: metS (AFAEC_1198).
  L-Selenocysteine => L-Selenocystathionine. O-Succinyl-L-homoserine + L-Selenocysteine <=> L-Selenocystathionine + Succinate (R04946, EC 2.5.1.48). Catalysed by cystathionine gamma-synthase: AFAEC_1746.
  Selenite => Hydrogen selenide. Hydrogen selenide + 3 NADP+ + 3 H2O <=> Selenite + 3 NADPH + 5 H+ (R03596, EC 1.8.1.9). Catalysed by thioredoxin reductase (NADPH): trxB (AFAEC_0224).
  Methylselenic acid => Methaneselenol. 2 NADPH + 2 H+ + Methylselenic acid <=> 2 NADP+ + 2 H2O + Methaneselenol (R09372, EC 1.8.1.9). Catalysed by thioredoxin reductase (NADPH): trxB.

The pathway described above: Selenocompound metabolism - Aliarcobacter faecis
KEGG pathway afc00450
Class: Metabolism > Metabolism of other amino acids
